# Protein biosynthesis > organelle machinery > plastidial ribosome biogenesis > large ribosomal subunit proteome > component uL18c

Organism: Spirodela polyrhiza
Source: MapMan bin assignment (MapMan store resource 545)

Genes assigned to this bin (2):
- spipo2g0069700
- spipo24g0014900

Identifier: 17.6.2.2.16
Parent bin: Protein biosynthesis > organelle machinery > plastidial ribosome biogenesis > large ribosomal subunit proteome
